A KEGG organism pathway
Organism: Alkalicoccus halolimnae (Prokaryotes > Bacteria > Bacilli > Alkalicoccus)
Genes are placed on KEGG's reference pathway by orthology. The organism may not use every step.

## Reactions
  Daidzin => Daidzein. Daidzin + H2O <=> Daidzein + beta-D-Glucose (R13051, EC 3.2.1.21). Catalysed by beta-glucosidase: FTX54_000945.
  Genistin => Genistein. Genistin + H2O <=> Genistein + beta-D-Glucose (R13052, EC 3.2.1.21). Catalysed by beta-glucosidase: FTX54_000945.
  Rutin => Isoquercitrin. Rutin + H2O <=> Isoquercitrin + beta-L-Rhamnose (R13063, EC 3.2.1.40). Catalysed by alpha-L-rhamnosidase: FTX54_004365.
  Isoquercitrin => Quercetin. Isoquercitrin + H2O <=> Quercetin + beta-D-Glucose (R13065, EC 3.2.1.21). Catalysed by beta-glucosidase: FTX54_000945.
  Naringin => Naringenin 7-O-beta-D-glucoside. Naringin + H2O <=> Naringenin 7-O-beta-D-glucoside + beta-L-Rhamnose (R13064, EC 3.2.1.40). Catalysed by alpha-L-rhamnosidase: FTX54_004365.
  Naringenin 7-O-beta-D-glucoside => Naringenin. Naringenin 7-O-beta-D-glucoside + H2O <=> Naringenin + beta-D-Glucose (R13081, EC 3.2.1.21). Catalysed by beta-glucosidase: FTX54_000945.

Name of this pathway: Degradation of flavonoids - Alkalicoccus halolimnae
KEGG pathway ahal00946
Class: Metabolism > Biosynthesis of other secondary metabolites
